Hypericibacter-adhaerens (paromita98/RECONSTRUCTION-OF-GENOME-SCALE-METABOLIC-MODEL): adenosine nucleotides degradation I
Organism: Hypericibacter adhaerens
32 reactions and 10 genes.

reaction | equation | compartment | EC | gene rule | PMID
rxn00130_c0: AMP aminohydrolase | H2O + H+ + AMP -> NH3 + IMP | cytosol | 3.5.4.17, 3.5.4.6 | - | -
rxn00831_c0: Inosine 5'-monophosphate phosphohydrolase | H2O + IMP -> Phosphate + Inosine | cytosol | 3.1.3.5 | - | -
rxn01299_c0: Inosine ribohydrolase | H2O + Inosine -> D-Ribose + HYXN | cytosol | 3.2.2.1 | NZ_CP042582_1_2246314_2247261 | -
rxn01545_c0: Xanthosine ribohydrolase | H2O + Xanthosine <-> D-Ribose + XAN | cytosol | 3.2.2.1 | NZ_CP042582_1_2246314_2247261 | -
rxn01683_c0: N-D-ribosylpurine ribohydrolase | H2O + Nebularine <-> D-Ribose + Purine | cytosol | 3.2.2.1 | NZ_CP042582_1_2246314_2247261 | -
rxn15319_c0: N-D-ribosylpurine ribohydrolase | H2O + Nebularine <-> Purine + beta-D-Ribofuranose | cytosol | 3.2.2.1 | NZ_CP042582_1_2246314_2247261 | -
rxn15162_c0: Adenosine ribohydrolase | H2O + Adenosine <-> Adenine + beta-D-Ribofuranose | cytosol | 3.2.2.1 | NZ_CP042582_1_2246314_2247261 | -
rxn15229_c0: Guanosine ribohydrolase | H2O + Guanosine <-> Guanine + beta-D-Ribofuranose | cytosol | 3.2.2.1 | NZ_CP042582_1_2246314_2247261 | -
rxn15248_c0: Inosine ribohydrolase | H2O + Inosine <-> HYXN + beta-D-Ribofuranose | cytosol | 3.2.2.1 | NZ_CP042582_1_2246314_2247261 | -
rxn01297_c0: hypoxanthine:NAD+ oxidoreductase | H2O + NAD + HYXN <-> H+ + NADH + XAN | cytosol | 1.17.1.4, 1.1.1.204 | NZ_CP042582_1_1151240_1148940 or NZ_CP042582_1_1694357_1692051 or NZ_CP042582_1_2359249_2361531 or NZ_CP042582_1_2788819_2791149 or NZ_CP042582_1_2986664_2988814 or NZ_CP042582_1_3311165_3313336 or NZ_CP042582_1_3789757_3791976 or NZ_CP042582_1_5147440_5145137 | -
rxn01522_c0: xanthine:NAD+ oxidoreductase | H2O + NAD + XAN <-> H+ + NADH + Urate | cytosol | 1.17.1.4, 1.1.1.204 | NZ_CP042582_1_1151240_1148940 or NZ_CP042582_1_1694357_1692051 or NZ_CP042582_1_2359249_2361531 or NZ_CP042582_1_2788819_2791149 or NZ_CP042582_1_2986664_2988814 or NZ_CP042582_1_3311165_3313336 or NZ_CP042582_1_3789757_3791976 or NZ_CP042582_1_5147440_5145137 | -
rxn15307_c0: Xanthosine ribohydrolase | H2O + Xanthosine <-> XAN + beta-D-Ribofuranose | cytosol | 3.2.2.1 | NZ_CP042582_1_2246314_2247261 | -
rxn00834_c0: IMP:NAD+ oxidoreductase | H2O + NAD + IMP <-> H+ + NADH + XMP | cytosol | 1.1.1.205, 1.2.1.14 | NZ_CP042582_1_3702865_3701423 | -
rxn01961_c0: Xanthosine 5'-phosphate phosphohydrolase | H2O + XMP -> Phosphate + Xanthosine | cytosol | 3.1.3.5 | - | -
rxn00132_c0: Adenosine 5'-monophosphate phosphohydrolase | H2O + AMP -> Phosphate + Adenosine | cytosol | 3.1.3.5 | - | -
rxn00927_c0: Adenosine ribohydrolase | H2O + Adenosine -> Adenine + D-Ribose | cytosol | 3.2.2.1 | NZ_CP042582_1_2246314_2247261 | -
rxn00363_c0: Cytidine-5'-monophosphate phosphohydrolase | H2O + CMP -> Phosphate + Cytidine | cytosol | 3.1.3.5 | - | -
rxn00708_c0: Uridine 5'-monophosphate phosphohydrolase | H2O + UMP -> Phosphate + Uridine | cytosol | 3.1.3.5 | - | -
rxn00913_c0: Guanosine 5'-monophosphate phosphohydrolase | H2O + GMP -> Phosphate + Guanosine | cytosol | 3.1.3.5 | - | -
rxn01226_c0: Guanosine ribohydrolase | H2O + Guanosine -> D-Ribose + Guanine | cytosol | 3.2.2.1 | NZ_CP042582_1_2246314_2247261 | -
rxn01145_c0: Thymidylate 5'-phosphohydrolase | H2O + dTMP -> Phosphate + Thymidine | cytosol | 3.1.3.5 | - | -
rxn01218_c0: 2'-Deoxycytidine 5'-monophosphate phosphohydrolase | H2O + dCMP -> Phosphate + Deoxycytidine | cytosol | 3.1.3.5 | - | -
rxn01445_c0: 2'-Deoxyguanosine 5'-monophosphate phosphohydrolase | H2O + dGMP -> Phosphate + Deoxyguanosine | cytosol | 3.1.3.5 | - | -
rxn01507_c0: 2'-Deoxyadenosine 5'-monophosphate phosphohydrolase | H2O + dAMP -> Phosphate + Deoxyadenosine | cytosol | 3.1.3.5 | - | -
rxn01521_c0: 2'-Deoxyuridine 5'-monophosphate phosphohydrolase | H2O + dUMP -> Phosphate + Deoxyuridine | cytosol | 3.1.3.5 | - | -
rxn01670_c0: Nicotinamide ribonucleotide phosphohydrolase | H2O + Nicotinamide ribonucleotide -> Phosphate + N-Ribosylnicotinamide | cytosol | 3.1.3.5 | - | -
rxn00942_c0: N-Ribosylnicotinamide ribohydrolase | H2O + N-Ribosylnicotinamide -> H+ + Nicotinamide + D-Ribose | cytosol | 3.2.2.1 | NZ_CP042582_1_2246314_2247261 | -
rxn15165_c0: N-ribosylnicotinamide ribohydrolase | H2O + N-Ribosylnicotinamide -> H+ + Nicotinamide + beta-D-Ribofuranose | cytosol | 3.2.2.1 | NZ_CP042582_1_2246314_2247261 | -
rxn02400_c0: Nicotinate D-ribonucleotide phosphohydrolase | H2O + Nicotinate ribonucleotide -> Phosphate + Nicotinate D-ribonucleoside | cytosol | 3.1.3.5 | - | -
rxn05050_c0: 5'-ribonucleotide phosphohydrolase | H2O + 5'-Ribonucleotide -> Phosphate + H+ + Ribonucleoside | cytosol | 3.1.3.5 | - | -
rxn09010_c0: 5'-nucleotidase (dIMP) | H2O + dIMP -> Phosphate + Deoxyinosine | cytosol | 3.1.3.5 | - | -
rxn11768_c0: 6-thioinosine 5'-monophosphate:NAD+ oxidoreductase | H2O + NAD + 6-Thioinosine 5'-monophosphate <-> H+ + NADH + 6-Thioxanthine 5'-monophosphate | cytosol | 1.1.1.205, 1.2.1.14 | NZ_CP042582_1_3702865_3701423 | -

Genes: NZ_CP042582_1_3702865_3701423, NZ_CP042582_1_2246314_2247261, NZ_CP042582_1_1151240_1148940, NZ_CP042582_1_1694357_1692051, NZ_CP042582_1_2359249_2361531, NZ_CP042582_1_2788819_2791149, NZ_CP042582_1_2986664_2988814, NZ_CP042582_1_3311165_3313336, NZ_CP042582_1_3789757_3791976, NZ_CP042582_1_5147440_5145137